Tyrosine, Tryptophan, and Phenylalanine Metabolism in Sphingobium lactosutens DS20
Subsystem of EMBL GEMs Sphingobium lactosutens DS20, a genome-scale metabolic model of Sphingobium lactosutens DS20. It holds 19 reactions and 20 genes.
The model file names no subsystems; reactions are grouped by the subsystem or pathway that their identifiers have in BiGG, VMH, KEGG or MetaCyc, so a group may be only a fragment of its pathway.

1. 3-deoxy-D-arabino-heptulosonate 7-phosphate synthetase, EC 2.5.1.54
   D-Erythrose 4-phosphate + H2O + Phosphoenolpyruvate => 2-Dehydro-3-deoxy-D-arabino-heptonate 7-phosphate + Phosphate  (cytosol)
   Genes: WP_021225307.1

2. 3-dehydroquinate synthase, EC 4.2.3.4
   2-Dehydro-3-deoxy-D-arabino-heptonate 7-phosphate => 3-Dehydroquinate + Phosphate  (cytosol)
   Genes: WP_021225420.1

3. 3-dehydroquinate dehydratase, irreversible, EC 4.2.1.10
   3-Dehydroquinate => 3-Dehydroshikimate + H2O  (cytosol)
   Genes: WP_021228282.1 or WP_021228730.1

4. Shikimate dehydrogenase, EC 1.1.1.282
   3-Dehydroshikimate + H+ + NADPH <=> NADP+ + Shikimate  (cytosol)
   Genes: WP_021226718.1

5. Shikimate kinase, EC 2.7.1.71
   ATP + Shikimate => ADP + H+ + Shikimate 5-phosphate  (cytosol)
   Genes: WP_021225421.1

6. 3-phosphoshikimate 1-carboxyvinyltransferase, EC 2.5.1.19
   Phosphoenolpyruvate + Shikimate 5-phosphate <=> 5-O-(1-Carboxyvinyl)-3-phosphoshikimate + Phosphate  (cytosol)
   Genes: WP_040603623.1

7. Chorismate synthase, EC 4.2.3.5
   5-O-(1-Carboxyvinyl)-3-phosphoshikimate => Chorismate + Phosphate  (cytosol)
   Genes: WP_021226534.1

8. Anthranilate synthase, EC 4.1.3.27
   Chorismate + L-Glutamine => Anthranilate + L-Glutamate + H+ + Pyruvate  (cytosol)
   Genes: WP_021225771.1 and WP_021226924.1

9. Anthranilate phosphoribosyltransferase, EC 2.4.2.18
   Anthranilate + 5-Phospho-alpha-D-ribose 1-diphosphate => Diphosphate + N-(5-Phospho-D-ribosyl)anthranilate  (cytosol)
   Genes: WP_021225770.1

10. Phosphoribosylanthranilate isomerase (irreversible), EC 5.3.1.24
   N-(5-Phospho-D-ribosyl)anthranilate => 1-(2-Carboxyphenylamino)-1-deoxy-D-ribulose 5-phosphate  (cytosol)
   Genes: WP_021225027.1

11. Indole-3-glycerol-phosphate synthase, EC 4.1.1.48
   1-(2-Carboxyphenylamino)-1-deoxy-D-ribulose 5-phosphate + H+ => C'-(3-Indolyl)-glycerol 3-phosphate + CO2 + H2O  (cytosol)
   Genes: WP_021225769.1

12. Tryptophan synthase (indoleglycerol phosphate), EC 4.2.1.20
   C'-(3-Indolyl)-glycerol 3-phosphate + L-Serine => Glyceraldehyde 3-phosphate + H2O + L-Tryptophan  (cytosol)
   Genes: WP_021225024.1 and WP_021225026.1

13. Tryptophan synthase (indoleglycerol phosphate), EC 4.2.1.20
   C'-(3-Indolyl)-glycerol 3-phosphate => Glyceraldehyde 3-phosphate + Indole  (cytosol)
   Genes: WP_021225024.1

14. Tryptophan synthase (indole), EC 4.2.1.20
   Indole + L-Serine => H2O + L-Tryptophan  (cytosol)
   Genes: WP_021225026.1

15. Phenylalanine transaminase, EC 2.6.1.9
   2-Oxoglutarate + L-Phenylalanine <=> L-Glutamate + Phenylpyruvate  (cytosol)
   Genes: WP_021225316.1 or WP_021226598.1

16. Tyrosine transaminase, EC 2.6.1.1, 2.6.1.5, 2.6.1.57
   2-Oxoglutarate + L-Tyrosine <=> 3-(4-Hydroxyphenyl)pyruvate + L-Glutamate  (cytosol)
   Genes: WP_021225316.1 or WP_021226598.1

17. Chorismate mutase, EC 5.4.99.5
   Chorismate => Prephenate  (cytosol)
   Genes: WP_021225519.1 or WP_021227030.1

18. Prephenate dehydrogenase, EC 1.3.1.12
   NAD+ + Prephenate => 3-(4-Hydroxyphenyl)pyruvate + CO2 + NADH  (cytosol)
   Genes: WP_021225519.1 or WP_021227030.1 or WP_040603623.1

19. Prephenate dehydratase, EC 4.2.1.91
   H+ + Prephenate => CO2 + H2O + Phenylpyruvate  (cytosol)
   Genes: WP_021225950.1